A KEGG organism pathway
Organism: Flavobacterium kingsejongi (Prokaryotes > Bacteria > Bacteroidota > Flavobacterium)
Derived from the reference map by orthology, which does not show that the pathway is active here.

Genes
FK004_01640: transporter [K12340]
FK004_06940: hypothetical protein [K12340]
FK004_10665: hypothetical protein [K12340]
FK004_10825: transporter [K12340]
FK004_16930: transporter [K12340]
FK004_15240: transporter [K12340]
FK004_17110: protein translocase subunit SecDF [K12257]
FK004_00135: preprotein translocase subunit SecE [K03073]
FK004_00635: preprotein translocase subunit SecG [K03075]
FK004_08815: preprotein translocase subunit SecY [K03076]
FK004_11185: preprotein translocase subunit YajC [K03210]
FK004_10630: membrane protein insertase YidC [K03217]
FK004_17460: preprotein translocase subunit SecA [K03070; EC 7.4.2.8]
FK004_17340: signal recognition particle-docking protein FtsY [K03110]
FK004_09490: signal recognition particle protein [K03106; EC 3.6.5.4]
FK004_04595: twin-arginine translocase TatA/TatE family subunit [K03116]
FK004_01260: twin-arginine translocase TatA/TatE family subunit [K03116]
FK004_09225: twin-arginine translocase subunit TatC [K03118]
FK004_11650: Vgr family protein [K11904]
FK004_12790: hypothetical protein [K11904]
FK004_02105: hypothetical protein [K11904]

This pathway is Bacterial secretion system - Flavobacterium kingsejongi.
KEGG pathway fki03070
Class: Environmental Information Processing > Membrane transport
